A KEGG organism pathway
Organism: Enterobacter chuandaensis (Prokaryotes > Bacteria > Enterobacteria > Enterobacter)
Derived from the reference map by orthology, which does not show that the pathway is active here.
Only part of this genome's gene assignments is listed here.

[Reaction sequence 1]
Step 1: L-Aspartate => Iminoaspartate. L-Aspartate + Oxygen <=> Iminoaspartate + Hydrogen peroxide (R00481, EC 1.4.3.16). Catalysed by L-aspartate oxidase: nadB (RQP59_17825).
Step 2: Iminoaspartate => Quinolinate. Quinolinate + 2 H2O + Orthophosphate <=> Iminoaspartate + Glycerone phosphate (R04292, EC 2.5.1.72). Catalysed by quinolinate synthase: nadA (RQP59_06815).
Step 3: Quinolinate => Nicotinate D-ribonucleotide. Nicotinate D-ribonucleotide + Diphosphate + CO2 <=> Quinolinate + 5-Phospho-alpha-D-ribose 1-diphosphate (R03348, EC 2.4.2.19). Catalysed by nicotinate-nucleotide pyrophosphorylase (carboxylating): nadC (RQP59_04200).
Step 4: Nicotinate D-ribonucleotide <=> Deamino-NAD+. ATP + Nicotinate D-ribonucleotide <=> Diphosphate + Deamino-NAD+ (R03005, EC 2.7.7.1, 2.7.7.18). Catalysed by nicotinate-nucleotide adenylyltransferase: nadD (RQP59_06400); HTH-type transcriptional regulator, transcriptional repressor of NAD biosynthesis genes: nadR (RQP59_03700).
Step 5: Deamino-NAD+ => NAD+. ATP + Deamino-NAD+ + Ammonia <=> AMP + Diphosphate + NAD+ (R00189, EC 6.3.1.5). Catalysed by NAD+ synthase: nadE (RQP59_09345).

[Further reactions]
Succinate semialdehyde => Succinate. Succinate semialdehyde + NAD+ + H2O <=> Succinate + NADH + H+ (R00713, EC 1.2.1.16, 1.2.1.24). Catalysed by succinate-semialdehyde dehydrogenase: sad (RQP59_12940).
Succinate semialdehyde => Succinate. Succinate semialdehyde + NADP+ + H2O <=> Succinate + NADPH + H+ (R00714, EC 1.2.1.16). Catalysed by succinate-semialdehyde dehydrogenase: sad.
Nicotinate D-ribonucleotide <=> Nicotinate. Nicotinate D-ribonucleotide + Diphosphate + ADP + Orthophosphate <=> Nicotinate + 5-Phospho-alpha-D-ribose 1-diphosphate + ATP + H2O + H+ (R01724, EC 6.3.4.21). Catalysed by nicotinate phosphoribosyltransferase: pncB (RQP59_07925).
Nicotinate D-ribonucleotide => Nicotinate D-ribonucleoside. Nicotinate D-ribonucleotide + H2O <=> Nicotinate D-ribonucleoside + Orthophosphate (R03346, EC 3.1.3.5). Catalysed by 5'-nucleotidase: nagD (RQP59_06520); 5'/3'-nucleotidase: surE (RQP59_18645); 5'-nucleotidase / UDP-sugar diphosphatase: ushA (RQP59_05600).
Nicotinate D-ribonucleoside <=> Nicotinate. Nicotinate D-ribonucleoside + Orthophosphate <=> Nicotinate + alpha-D-Ribose 1-phosphate + H+ (R02295, EC 2.4.2.1). Catalysed by purine-nucleoside phosphorylase: xapA (RQP59_17100); purine-nucleoside phosphorylase: deoD (RQP59_03645).
Deamino-NAD+ => Nicotinate D-ribonucleotide. Deamino-NAD+ + H2O <=> AMP + Nicotinate D-ribonucleotide (R03004, EC 3.6.1.22, 3.6.1.9). Catalysed by NAD+ diphosphatase: nudC (RQP59_01120); nucleoside triphosphate diphosphatase: mazG (RQP59_18755).
Nicotinamide => Nicotinate. Nicotinamide + H2O <=> Nicotinate + Ammonia (R01268, EC 3.5.1.19). Catalysed by nicotinamidase/pyrazinamidase: pncA (RQP59_09220).
NAD+ => Nicotinamide D-ribonucleotide. NAD+ + H2O <=> AMP + Nicotinamide D-ribonucleotide (R00103, EC 3.6.1.22, 3.6.1.9). Catalysed by NAD+ diphosphatase: nudC; nucleoside triphosphate diphosphatase: mazG.
Nicotinamide D-ribonucleotide <=> NAD+. ATP + Nicotinamide D-ribonucleotide <=> Diphosphate + NAD+ (R00137, EC 2.7.7.1, 2.7.7.18). Catalysed by nicotinate-nucleotide adenylyltransferase: nadD; HTH-type transcriptional regulator, transcriptional repressor of NAD biosynthesis genes: nadR.
NAD+ => NADP+. ATP + NAD+ <=> ADP + NADP+ (R00104, EC 2.7.1.23). Catalysed by NAD+ kinase: nadK (RQP59_18030).
NAD+ <=> NADP+. NADPH + NAD+ <=> NADP+ + NADH (R00112, EC 1.6.1.1). Catalysed by NAD(P) transhydrogenase: sthA (RQP59_23035).
NAD+ => Nicotinamide. NAD+ + Histone N6-acetyl-L-lysine + H2O <=> Nicotinamide + Histone-L-lysine + O-Acetyl-ADP-ribose + H+ (R10633, EC 2.3.1.286). Catalysed by NAD-dependent protein deacetylase/lipoamidase: cobB (RQP59_09015).
NAD+ => Nicotinamide. NAD+ + Protein N6-acetyl-L-lysine + H2O <=> Nicotinamide + Protein lysine + O-Acetyl-ADP-ribose + H+ (R10634, EC 2.3.1.286). Catalysed by NAD-dependent protein deacetylase/lipoamidase: cobB.
NAD+ <=> NADP+. NADPH + NAD+ + H+ <=> NADP+ + NADH + H+ (R13176, EC 7.1.1.1). Catalysed by proton-translocating NAD(P)+ transhydrogenase subunit beta: pntB (RQP59_10125).
Nicotinamide D-ribonucleotide => Nicotinate D-ribonucleotide. Nicotinamide D-ribonucleotide + H2O <=> Nicotinate D-ribonucleotide + Ammonia (R02322, EC 3.5.1.42). Catalysed by nicotinamide-nucleotide amidase: pncC (RQP59_18390).
Nicotinamide D-ribonucleotide => Nicotinamide-beta-riboside. Nicotinamide D-ribonucleotide + H2O <=> Nicotinamide-beta-riboside + Orthophosphate (R02323, EC 3.1.3.5). Catalysed by 5'-nucleotidase: nagD; 5'/3'-nucleotidase: surE; 5'-nucleotidase / UDP-sugar diphosphatase: ushA.
Nicotinamide-beta-riboside <=> Nicotinamide. Nicotinamide-beta-riboside + Orthophosphate <=> Nicotinamide + alpha-D-Ribose 1-phosphate (R02294, EC 2.4.2.1). Catalysed by purine-nucleoside phosphorylase: xapA; purine-nucleoside phosphorylase: deoD.
Nicotinamide-beta-riboside => Nicotinamide D-ribonucleotide. ATP + Nicotinamide-beta-riboside <=> ADP + Nicotinamide D-ribonucleotide (R02324, EC 2.7.1.22). Catalysed by HTH-type transcriptional regulator, transcriptional repressor of NAD biosynthesis genes: nadR.

The pathway described above: Nicotinate and nicotinamide metabolism - Enterobacter chuandaensis
KEGG pathway echu00760
Class: Metabolism > Metabolism of cofactors and vitamins

[Modules complete in this genome]
NAD biosynthesis, aspartate => quinolinate => NAD (M00115)
